Organism: Zea mays
Source: MapMan bin assignment (MapMan store resource 537)

Genes assigned to this bin (4):
Zm00001d041997, LOC100279858, LOC100502226, LOC100383831

MapMan bin: Solute transport > primary active transport > ABC superfamily > ABC1 family > subfamily ABCD transporter
Identifier: 24.1.3.1.3
Parent bin: Solute transport > primary active transport > ABC superfamily > ABC1 family
